# Protein biosynthesis > ribosome biogenesis > small ribosomal subunit (SSU) > SSU proteome > component uS12

Organism: Spirodela polyrhiza
Source: MapMan bin assignment (MapMan store resource 545)

Genes assigned to this bin (2):
- spipo22g0033000
- spipo6g0067300

Identifier: 17.1.3.1.17
Parent bin: Protein biosynthesis > ribosome biogenesis > small ribosomal subunit (SSU) > SSU proteome
